# Protein homeostasis > ubiquitin-proteasome system > ubiquitin-fold protein conjugation > ubiquitin conjugation (ubiquitylation) > ubiquitin-ligase E3 activities > U-Box E3 ligase activities > bifunctional co-chaperone and E3 ubiquitin ligase (CHIP)

Organism: Actinidia chinensis
Source: MapMan bin assignment (PLAZA 5.0)

Genes assigned to this bin (2):
- Actinidia09449
- Actinidia30024

Identifier: 19.2.2.1.4.2.3
Parent bin: Protein homeostasis > ubiquitin-proteasome system > ubiquitin-fold protein conjugation > ubiquitin conjugation (ubiquitylation) > ubiquitin-ligase E3 activities > U-Box E3 ligase activities
